7-cyano-7-deazaguanine biosynthesis in Oceanibaculum pacificum

Class: Purine metabolism. Proteins placed by automatic annotation (unreviewed entries).

Member: 6-carboxytetrahydropterin synthase (EC 4.1.2.50). Genes: AUP43_16145 (A0A154WG67)
  7,8-dihydroneopterin 3'-triphosphate + H2O = 6-carboxy-5,6,7,8-tetrahydropterin + triphosphate + acetaldehyde + 2 H(+) [RHEA:27966]
